LPS core biosynthesis in Alishewanella agri BL06

Class: Bacterial outer membrane biogenesis. Proteins placed by automatic annotation (unreviewed entries).

Member: 3-deoxy-D-manno-octulosonic acid kinase (EC 2.7.1.166); lipid IVA 3-deoxy-D-manno-octulosonic acid transferase (EC 2.4.99.12). Genes: kdkA (AGRI_09435, I9P2J0)
  an alpha-Kdo-(2->6)-lipid IVA + ATP = a 4-O-phospho-alpha-Kdo-(2->6)-lipid IVA + ADP + H(+) [RHEA:74271]
  lipid IVA (E. coli) + CMP-3-deoxy-beta-D-manno-octulosonate = alpha-Kdo-(2->6)-lipid IVA (E. coli) + CMP + H(+) [RHEA:28066]
